Ribosome 50S subunit in Prauserella marina DSM 45268

Genome GCF_002240355.1 (Actinomycetota); 33 of 33 orthologous groups present.

- RplA, Ribosomal protein L1 (COG0081): BAY61_RS02645 (WP_091802062.1, 239 aa)
- RplB, Ribosomal protein L2 (COG0090): BAY61_RS02785 (WP_091802135.1, 277 aa)
- RplC, Ribosomal protein L3 (COG0087): BAY61_RS02770 (WP_091802127.1, 218 aa)
- RplD, Ribosomal protein L4 (COG0088): BAY61_RS02775 (WP_091802130.1, 230 aa)
- RplE, Ribosomal protein L5 (COG0094): BAY61_RS02830 (WP_091802159.1, 189 aa)
- RplF, Ribosomal protein L6P/L9E (COG0097): BAY61_RS02845 (WP_091802168.1, 179 aa)
- RplI, Ribosomal protein L9 (COG0359): BAY61_RS31675 (WP_091806242.1, 151 aa)
- RplJ, Ribosomal protein L10 (COG0244): BAY61_RS02655 (WP_091802069.1, 185 aa)
- RplK, Ribosomal protein L11 (COG0080): BAY61_RS02640 (WP_091802059.1, 143 aa)
- RplL, Ribosomal protein L7/L12 (COG0222): BAY61_RS02660 (WP_091802072.1, 128 aa)
- RplM, Ribosomal protein L13 (COG0102): BAY61_RS02990 (WP_091802234.1, 150 aa)
- RplN, Ribosomal protein L14 (COG0093): BAY61_RS02820 (WP_091802153.1, 122 aa)
- RplO, Ribosomal protein L15 (COG0200): BAY61_RS02865 (WP_091802178.1, 147 aa)
- RplP, Ribosomal protein L16/L10AE (COG0197): BAY61_RS02805 (WP_091802145.1, 139 aa)
- RplQ, Ribosomal protein L17 (COG0203): BAY61_RS02920 (WP_091802200.1, 183 aa)
- RplR, Ribosomal protein L18 (COG0256): BAY61_RS02850 (WP_091802572.1, 132 aa)
- RplS, Ribosomal protein L19 (COG0335): BAY61_RS07040 (WP_091800831.1, 119 aa)
- RplT, Ribosomal protein L20 (COG0292): BAY61_RS21465 (WP_091809863.1, 124 aa)
- RplU, Ribosomal protein L21 (COG0261): BAY61_RS08915 (WP_091794909.1, 104 aa)
- RplV, Ribosomal protein L22 (COG0091): BAY61_RS02795 (WP_091802137.1, 137 aa)
- RplW, Ribosomal protein L23 (COG0089): BAY61_RS02780 (WP_091802133.1, 103 aa)
- RplX, Ribosomal protein L24 (COG0198): BAY61_RS02825 (WP_091802156.1, 104 aa)
- RplY, Ribosomal protein L25 (general stress protein Ctc) (COG1825): BAY61_RS27165 (WP_091809087.1, 214 aa)
- RpmA, Ribosomal protein L27 (COG0211): BAY61_RS08920 (WP_091794912.1, 85 aa)
- RpmB, Ribosomal protein L28 (COG0227): BAY61_RS06520 (WP_091800800.1, 63 aa), BAY61_RS14770 (WP_091798389.1, 78 aa)
- RpmC, Ribosomal protein L29 (COG0255): BAY61_RS02810 (WP_091802148.1, 82 aa)
- RpmD, Ribosomal protein L30/L7E (COG1841): BAY61_RS02860 (WP_091802175.1, 60 aa)
- RpmE, Ribosomal protein L31 (COG0254): BAY61_RS25710 (WP_091806806.1, 75 aa)
- RpmF, Ribosomal protein L32 (COG0333): BAY61_RS06665 (WP_091799867.1, 60 aa)
- RpmG, Ribosomal protein L33 (COG0267): BAY61_RS02585 (WP_229858572.1, 49 aa), BAY61_RS14775 (WP_091798392.1, 54 aa)
- RpmH, Ribosomal protein L34 (COG0230): BAY61_RS31915 (WP_091806362.1, 47 aa)
- RpmI, Ribosomal protein L35 (COG0291): BAY61_RS21470 (WP_091809862.1, 64 aa)
- RpmJ, Ribosomal protein L36 (COG0257): BAY61_RS02890 (WP_005443306.1, 37 aa)
